Organism: Labeo rohita. Proteins placed by automatic annotation (unreviewed entries).

Member: very-long-chain 3-oxoacyl-CoA synthase (EC 2.3.1.199). Genes: ELOVL2 (ROHU_017669, A0A498NBG8)
  a very-long-chain acyl-CoA + malonyl-CoA + H(+) = a very-long-chain 3-oxoacyl-CoA + CO2 + CoA [RHEA:32727]
Other members. Genes: D2CKC0, ROHU_030450 (A0A498LQZ2)

Pathway: polyunsaturated fatty acid biosynthesis (lipid metabolism) in Labeo rohita.
